Phenylacetate degradation in [Clostridium] fimetarium

Class: Aromatic compound metabolism. Proteins placed by automatic annotation (unreviewed entries).

Member: phenylacetate--CoA ligase (EC 6.2.1.30). Genes: SAMN05421659_11090 (A0A1I0QZW0), SAMN05421659_11093 (A0A1I0R156)
  2-phenylacetate + ATP + CoA = phenylacetyl-CoA + AMP + diphosphate [RHEA:20956]
